Organism: Homo sapiens
Evidence: text mining, prediction, high-throughput screens or automatic expansion of pathway diagrams; not curated as such by hand

Text-mined or predicted regulation:
Transcription factors without a cited paper, each regulates transcription of [this gene product]: CEBPA, CTCF, EGR1, ETS1, FOS, FOXA1, FOXP1, RUNX1, TFAP2C, TP53 [PAZAR, DoRothEA confidence D]; E2F1 [JASPAR, PAZAR, DoRothEA confidence C]; TAL1 [ENCODE-proximal, PAZAR, DoRothEA confidence D]; ZNF274 [ReMap, DoRothEA confidence D]

Target: ZNF33B
Identifier: Q06732
Protein name: Zinc finger protein 33B